7,8-dihydroneopterin triphosphate biosynthesis in Enemella dayhoffiae

Class: Cofactor biosynthesis. Proteins placed by automatic annotation (unreviewed entries).

Sub-pathway: 7,8-dihydroneopterin triphosphate from GTP
Step 1 of 1: GTP cyclohydrolase I (EC 3.5.4.16). Genes: folE (CGZ93_04520, A0A255H925)
  GTP + H2O = 7,8-dihydroneopterin 3'-triphosphate + formate + H(+) [RHEA:17473]
